Pentose phosphate pathway in Aliiroseovarius crassostreae CV919 312
Subsystem of EMBL GEMs Aliiroseovarius crassostreae CV919 312, a genome-scale metabolic model of Aliiroseovarius crassostreae CV919 312. It holds 12 reactions and 13 genes.
The model file names no subsystems; reactions are grouped by the subsystem or pathway that their identifiers have in BiGG, VMH, KEGG or MetaCyc, so a group may be only a fragment of its pathway.

reaction | equation | compartment | EC | gene rule | PMID
FBA3: Sedoheptulose 1,7-bisphosphate D-glyceraldehyde-3-phosphate-lyase | Sedoheptulose 1,7-bisphosphate ⇌ Dihydroxyacetone phosphate + D-Erythrose 4-phosphate | cytosol | 4.1.2.13 | WP_055192619.1 | -
TALA: Transaldolase | Glyceraldehyde 3-phosphate + Sedoheptulose 7-phosphate ⇌ D-Erythrose 4-phosphate + D-Fructose 6-phosphate | cytosol | 2.2.1.2 | WP_055188094.1 | -
TKT2: Transketolase | D-Erythrose 4-phosphate + D-Xylulose 5-phosphate ⇌ D-Fructose 6-phosphate + Glyceraldehyde 3-phosphate | cytosol | 2.2.1.1 | WP_055189504.1 or (WP_055190288.1 and WP_055190290.1) | -
TKT1: Transketolase | Alpha-D-Ribose 5-phosphate + D-Xylulose 5-phosphate ⇌ Glyceraldehyde 3-phosphate + Sedoheptulose 7-phosphate | cytosol | 2.2.1.1 | WP_055189504.1 or (WP_055190288.1 and WP_055190290.1) | -
G6PDH2r: Glucose 6-phosphate dehydrogenase | D-Glucose 6-phosphate + NADP+ ⇌ 6-phospho-D-glucono-1,5-lactone + H+ + NADPH | cytosol | 1.1.1.49 | WP_055192531.1 | -
PGL: 6-phosphogluconolactonase | 6-phospho-D-glucono-1,5-lactone + H2O → 6-Phospho-D-gluconate + H+ | cytosol | 3.1.1.31 | WP_055192530.1 | -
EDD: 6-phosphogluconate dehydratase | 6-Phospho-D-gluconate → 2-Dehydro-3-deoxy-D-gluconate 6-phosphate + H2O | cytosol | 4.2.1.12 | WP_055191931.1 | -
EDA: 2-dehydro-3-deoxy-phosphogluconate aldolase | 2-Dehydro-3-deoxy-D-gluconate 6-phosphate → Glyceraldehyde 3-phosphate + Pyruvate | cytosol | 4.1.2.55 | WP_055191929.1 | -
G6PI: Glucose 6 phosphate isomerase | D-Glucose 6-phosphate ⇌ Beta D glucose 6 phosphate | cytosol | 5.3.1.9 | WP_055192529.1 | -
G6PBDH: Beta-D-Glucose-6-phosphate NADP+ 1-oxoreductase | NADP+ + Beta D glucose 6 phosphate → 6-phospho-D-glucono-1,5-lactone + H+ + NADPH | cytosol | 1.1.1.49 | WP_055192531.1 | -
RPI: Ribose-5-phosphate isomerase | Alpha-D-Ribose 5-phosphate ⇌ D-Ribulose 5-phosphate | cytosol | 5.3.1.6 | WP_055189444.1 or WP_055191190.1 | -
RPE: Ribulose 5-phosphate 3-epimerase | D-Ribulose 5-phosphate ⇌ D-Xylulose 5-phosphate | cytosol | 5.1.3.1 | WP_055192880.1 | -

Genes: WP_055191929.1, WP_055191931.1, WP_055192619.1, WP_055192531.1, WP_055192529.1, WP_055192530.1, WP_055192880.1, WP_055189444.1, WP_055191190.1, WP_055188094.1, WP_055189504.1, WP_055190288.1, WP_055190290.1